Organism: Capsicum annuum. Proteins placed by automatic annotation (unreviewed entries).

Member: succinate-semialdehyde dehydrogenase (NAD(+)) (EC 1.2.1.24); succinate-semialdehyde dehydrogenase [NAD(P)(+)] (EC 1.2.1.16). Genes: T459_07749 (A0A2G2ZUK2)
  succinate semialdehyde + NAD(+) + H2O = succinate + NADH + 2 H(+) [RHEA:13217]

Pathway: 4-aminobutanoate degradation (amino-acid degradation) in Capsicum annuum.
